Nucleotide Metabolism in Echinicola vietnamensis DSM 17526
Subsystem of EMBL GEMs Echinicola vietnamensis DSM 17526, a genome-scale metabolic model of Echinicola vietnamensis DSM 17526. It holds 4 reactions and 5 genes.
The model file names no subsystems; reactions are grouped by the subsystem or pathway that their identifiers have in BiGG, VMH, KEGG or MetaCyc, so a group may be only a fragment of its pathway.

1. Adenylate kinase (Inorganic triphosphate), EC 2.7.4.3
   AMP + Inorganic triphosphate ⇌ ADP + Diphosphate  (cytosol)
   Genes: WP_015264437.1

2. CMP deaminase, EC 3.5.4.12
   CMP + H+ + H2O → Ammonium + UMP  (cytosol)
   Genes: WP_015264272.1 or WP_041739880.1

3. CTP synthase  NH3, EC 6.3.4.2
   ATP + Ammonium + UTP → ADP + CTP + 2 H+ + Phosphate  (cytosol)
   Genes: WP_015266204.1

4. 5-Methylcytosine aminohydrolase, EC 3.5.4.1
   H+ + H2O + 5-Methylcytosine ⇌ Ammonium + Thymine  (cytosol)
   Genes: WP_015265420.1

Genes: WP_015264437.1, WP_015264272.1, WP_041739880.1, WP_015266204.1, WP_015265420.1